# Citrate cycle (TCA cycle) - Paenarthrobacter ilicis
KEGG pathway pil00020
Organism: Paenarthrobacter ilicis (Prokaryotes > Bacteria > Actinomycetota > Paenarthrobacter)
The steps and any description are KEGG's general ones. This genome's genes are matched to them by orthology.
Only part of this genome's gene assignments is listed here.
Class: Metabolism > Carbohydrate metabolism

Reactions:
* Enzyme N6-(dihydrolipoyl)lysine <=> Enzyme N6-(lipoyl)lysine. Enzyme N6-(dihydrolipoyl)lysine + NAD+ <=> Enzyme N6-(lipoyl)lysine + NADH + H+ (R07618, EC 1.8.1.4). Catalysed by dihydrolipoyl dehydrogenase: lpdA (GMCHHGAN_001576).
* Succinyl-CoA <=> Succinate. ATP + Succinate + CoA <=> ADP + Orthophosphate + Succinyl-CoA (R00405, EC 6.2.1.5). Catalysed by succinyl-CoA synthetase alpha subunit: sucD (GMCHHGAN_000908); succinyl-CoA synthetase beta subunit: sucC (GMCHHGAN_000907).
* Pyruvate => Oxaloacetate. ATP + Pyruvate + HCO3- <=> ADP + Orthophosphate + Oxaloacetate (R00344, EC 6.4.1.1). Catalysed by pyruvate carboxylase: GMCHHGAN_001468.
